Lipid IV(A) biosynthesis in Acetohalobium arabaticum DSM 5501

Class: Glycolipid biosynthesis. Proteins placed by automatic annotation (unreviewed entries).

Sub-pathway: lipid IV(A) from (3R)-3-hydroxytetradecanoyl-[acyl-carrier-protein] and UDP-N-acetyl-alpha-D-glucosamine
Step 1 of 6: acyl-[acyl-carrier-protein]--UDP-N-acetylglucosamine O-acyltransferase (EC 2.3.1.129). Genes: lpxA (Acear_2191, D9QTV6)
  a (3R)-hydroxyacyl-[ACP] + UDP-N-acetyl-alpha-D-glucosamine = a UDP-3-O-[(3R)-3-hydroxyacyl]-N-acetyl-alpha-D-glucosamine + holo-[ACP] [RHEA:67812]
Step 2 of 6: UDP-3-O-acyl-N-acetylglucosamine deacetylase (EC 3.5.1.108). Genes: lpxC (Acear_2193, D9QTV8)
  a UDP-3-O-[(3R)-3-hydroxyacyl]-N-acetyl-alpha-D-glucosamine + H2O = a UDP-3-O-[(3R)-3-hydroxyacyl]-alpha-D-glucosamine + acetate [RHEA:67816]
Step 6 of 6: tetraacyldisaccharide 4'-kinase (EC 2.7.1.130). Genes: lpxK (Acear_2186, D9QTV1)
  a lipid A disaccharide + ATP = a lipid IVA + ADP + H(+) [RHEA:67840]
